# Lipid metabolism > sphingolipid biosynthesis > ceramide glucosyltransferase (GCS)

Organism: Quercus lobata
Source: MapMan bin assignment (PLAZA 5.0)

Genes assigned to this bin (1):
- LOC115975635 (Nucleotide-diphospho-sugar transferases superfamily protein)

Identifier: 5.4.12
Parent bin: Lipid metabolism > sphingolipid biosynthesis
